Organism: Cottoperca gobio. Proteins placed by automatic annotation (unreviewed entries).

Member: N-acylglucosamine 2-epimerase (EC 5.1.3.8). Genes: LOC115021457 (A0A6J2RAE3), LOC115020726 (A0A6J2RB44)
  an N-acyl-D-glucosamine = an N-acyl-D-mannosamine [RHEA:19033]

Pathway: N-acetylneuraminate degradation (amino-sugar metabolism) in Cottoperca gobio.
